# Spliceosome - Rana temporaria (common frog) (part 1 of 2)
KEGG pathway rtem03040
Organism: Rana temporaria (common frog) (Eukaryotes > Animals > Amphibians > Anura)
Derived from the reference map by orthology, which does not show that the pathway is active here.
Class: Genetic Information Processing > Transcription

## Genes
- 120913507: heat shock 70 kDa protein [K03283]
- HSPA8 (120915681): heat shock cognate 71 kDa protein [K03283]
- 120916435: heat shock cognate 71 kDa protein-like [K03283]
- 120922623: heat shock 70 kDa protein-like [K03283]
- 120928798: heat shock 70 kDa protein-like [K03283]
- 120928800: heat shock 70 kDa protein-like [K03283]
- 120928801: heat shock 70 kDa protein-like [K03283]
- 120928802: heat shock 70 kDa protein-like [K03283]
- 120928803: heat shock 70 kDa protein-like [K03283]
- SNW1 (120920911): SNW domain-containing protein 1 [K06063]
- PPIE (120926769): peptidyl-prolyl cis-trans isomerase E [K09564; EC 5.2.1.8]
- PPIH (120915615): peptidyl-prolyl cis-trans isomerase H [K09567; EC 5.2.1.8]
- PRPF19 (120909125): pre-mRNA-processing factor 19 [K10599; EC 2.3.2.27]
- SNRPB (120918593): small nuclear ribonucleoprotein-associated proteins B and B' [K11086]
- SNRPD1 (120940475): small nuclear ribonucleoprotein D1 [K11087]
- SNRPD3 (120936768): small nuclear ribonucleoprotein Sm D3 [K11088]
- SNRPA (120913310): U1 small nuclear ribonucleoprotein A [K11091]
- SNRPA1 (120931140): U2 small nuclear ribonucleoprotein A' [K11092]
- 120916562: U1 small nuclear ribonucleoprotein 70kDa [K11093]
- SNRPB2 (120937787): U2 small nuclear ribonucleoprotein B'' [K11094]
- SNRPC (120927236): U1 small nuclear ribonucleoprotein C [K11095]
- SNRPD2 (120914507): small nuclear ribonucleoprotein D2 [K11096]
- SNRPE (120927128): small nuclear ribonucleoprotein E [K11097]
- 120916907: small nuclear ribonucleoprotein F-like [K11098]
- 120924934: small nuclear ribonucleoprotein F-like [K11098]
- 120924981: small nuclear ribonucleoprotein F-like [K11098]
- 120928704: small nuclear ribonucleoprotein F-like [K11098]
- 120930416: small nuclear ribonucleoprotein F-like [K11098]
- SNRPF (120932025): small nuclear ribonucleoprotein F [K11098]
- 120932219: small nuclear ribonucleoprotein F-like [K11098]
- 120939651: small nuclear ribonucleoprotein F-like [K11098]
- SNRPG (120932972): small nuclear ribonucleoprotein G [K11099]
- SART1 (120917507): U4/U6.U5 tri-snRNP-associated protein 1 [K11984]
- LSM2 (120913510): U6 snRNA-associated Sm-like protein LSm2 [K12621]
- LSM3 (120945041): U6 snRNA-associated Sm-like protein LSm3 [K12622]
- LSM4 (120916191): U6 snRNA-associated Sm-like protein LSm4 [K12623]
- LSM5 (120940421): U6 snRNA-associated Sm-like protein LSm5 [K12624]
- LSM6 (120919509): U6 snRNA-associated Sm-like protein LSm6 [K12625]
- LSM7 (120915253): U6 snRNA-associated Sm-like protein LSm7 [K12626]
- LSM8 (120931861): LSM8 homolog, U6 small nuclear RNA associated [K12627]
- PRPF4 (120913959): U4/U6 small nuclear ribonucleoprotein PRP4 [K12662]
- PPIL1 (120927227): peptidyl-prolyl cis-trans isomerase-like 1 [K12733; EC 5.2.1.8]
- HNRNPA1 (120929363): heterogeneous nuclear ribonucleoprotein A1 isoform X1 [K12741]
- HNRNPA3 (120943972): heterogeneous nuclear ribonucleoprotein A3 isoform X1 [K12741]
- DDX46 (120932414): LOW QUALITY PROTEIN: probable ATP-dependent RNA helicase DDX46 [K12811; EC 5.6.2.7]
- DDX39B (120913263): spliceosome RNA helicase DDX39B [K12812; EC 5.6.2.7]
- DHX16 (120913486): pre-mRNA-splicing factor ATP-dependent RNA helicase DHX16 [K12813; EC 5.6.2.6]
- DHX38 (120917926): pre-mRNA-splicing factor ATP-dependent RNA helicase PRP16 isoform X1 [K12815; EC 5.6.2.6]
- CDC40 (120937208): pre-mRNA-processing factor 17 [K12816]
- PRPF18 (120931713): pre-mRNA-splicing factor 18 [K12817]
- DHX8 (120918478): ATP-dependent RNA helicase DHX8 isoform X1 [K12818; EC 5.6.2.6]
- SLU7 (120932446): pre-mRNA-processing factor SLU7 [K12819]
- DHX15 (120924309): pre-mRNA-splicing factor ATP-dependent RNA helicase DHX15 isoform X1 [K12820; EC 5.6.2.6]
- PRPF40B (120929597): pre-mRNA-processing factor 40 [K12821]
- PRPF40A (120944104): pre-mRNA-processing factor 40 [K12821]
- RBM25 (120920057): RNA-binding protein 25 [K12822]
- DDX5 (120919090): probable ATP-dependent RNA helicase DDX5 [K12823; EC 5.6.2.7]
- TCERG1 (120932296): transcription elongation regulator 1 [K12824]
- SF3A1 (120939680): splicing factor 3A subunit 1 [K12825]
- SF3A2 (120913375): splicing factor 3A subunit 2 [K12826]
- SF3A3 (120926909): splicing factor 3A subunit 3 [K12827]
- SF3B1 (120943684): splicing factor 3B subunit 1 isoform X1 [K12828]
- SF3B2 (120917492): splicing factor 3B subunit 2 [K12829]
- SF3B3 (120917780): splicing factor 3B subunit 3 [K12830]
- SF3B4 (120921041): splicing factor 3B subunit 4 [K12831]
- SF3B5 (120937392): splicing factor 3B subunit 5 [K12832]
- SF3B6 (120936277): pre-mRNA branch site protein p14 [K12833]
- PHF5A (120945351): PHD finger-like domain-containing protein 5A [K12834]
- DDX42 (120919245): ATP-dependent RNA helicase DDX42 isoform X1 [K12835; EC 5.6.2.7]
- 120914163: splicing factor U2AF 35 kDa subunit [K12836]
- U2AF2 (120915255): splicing factor U2AF 65 kDa subunit [K12837]
- PUF60 (120941583): poly(U)-binding-splicing factor PUF60 [K12838]
- SMNDC1 (120946853): survival of motor neuron-related-splicing factor 30 [K12839]
- RBM17 (120931636): splicing factor 45 [K12840]
- CHERP (120909286): calcium homeostasis endoplasmic reticulum protein [K12841]
- U2SURP (120936626): U2-associated protein SR140 [K12842]
- PRPF3 (120921030): U4/U6 small nuclear ribonucleoprotein PRP3 [K12843]
- PRPF31 (120916568): U4/U6 small nuclear ribonucleoprotein PRP31 [K12844]
- SNU13 (120945475): U4/U6 small nuclear ribonucleoprotein SNU13 [K12845]
- SNRNP27 (120932964): U4/U6.U5 tri-snRNP-associated protein 3 [K12846]
- USP39 (120933033): U4/U6.U5 tri-snRNP-associated protein 2 [K12847]
- ZMAT2 (120932462): U4/U6.U5 tri-snRNP component SNU23 [K12848]
- PRPF38A (120945913): pre-mRNA-splicing factor 38A [K12849]
- PRPF38B (120945572): pre-mRNA-splicing factor 38B [K12850]
- EFTUD2 (120919324): 116 kDa U5 small nuclear ribonucleoprotein component [K12852]
- SNRNP200 (120933007): U5 small nuclear ribonucleoprotein 200 kDa helicase [K12854; EC 5.6.2.6]
- PRPF6 (120918216): pre-mRNA-processing factor 6 [K12855]
- PRPF8 (120927602): pre-mRNA-processing factor 8 [K12856]
- SNRNP40 (120927330): Prp8 binding protein [K12857]
- DDX23 (120929586): probable ATP-dependent RNA helicase DDX23 [K12858; EC 5.6.2.7]
- CDC5L (120936232): pre-mRNA-splicing factor CDC5/CEF1 [K12860]
- BCAS2 (120927028): pre-mRNA-splicing factor SPF27 [K12861]
- PLRG1 (120920075): pleiotropic regulator 1 [K12862]
- CWC15 (120929004): protein CWC15 [K12863]
- CTNNBL1 (120918782): beta-catenin-like protein 1 [K12864]
- PQBP1 (120914083): polyglutamine-binding protein 1 [K12865]
- WBP11 (120944921): WW domain-binding protein 11 isoform X1 [K12866]
- XAB2 (120933197): pre-mRNA-splicing factor SYF1 [K12867]
- SYF2 (120939850): pre-mRNA-splicing factor SYF2 [K12868]
- CRNKL1 (120937735): crooked neck-like protein 1 [K12869]
- ISY1 (120945287): pre-mRNA-splicing factor ISY1 [K12870]
- CCDC12 (120941683): coiled-coil domain-containing protein 12 [K12871]
- RBM22 (120940690): pre-mRNA-splicing factor RBM22/SLT11 [K12872]
- BUD31 (120943657): bud site selection protein 31 [K12873]
- AQR (120920277): intron-binding protein aquarius [K12874]
- RBM8A (120920488): RNA-binding protein 8A [K12876]
- MAGOH (120945906): protein mago nashi homolog [K12877]
- THOC1 (120940908): THO complex subunit 1 isoform X1 [K12878]
- THOC2 (120913745): THO complex subunit 2 [K12879]
- THOC3 (120932228): THO complex subunit 3 isoform X1 [K12880]
- ALYREF (120918921): THO complex subunit 4 [K12881]
- NCBP1 (120946251): nuclear cap-binding protein subunit 1 [K12882]
- NCBP2 (120935668): nuclear cap-binding protein subunit 2 [K12883]
- HNRNPC (120939960): heterogeneous nuclear ribonucleoprotein C1/C2 [K12884]
- RBMX (120913647): heterogeneous nuclear ribonucleoprotein G [K12885]
- HNRNPK (120942542): heterogeneous nuclear ribonucleoprotein K [K12886]
- HNRNPU (120937665): heterogeneous nuclear ribonucleoprotein U [K12888]
- SRSF1 (120927285): serine/arginine-rich splicing factor 1 [K12890]
- SRSF2 (120918499): serine/arginine-rich splicing factor 2/8 [K12891]
- 120918863: serine/arginine-rich splicing factor 3-like [K12892]
- SRSF6 (120918751): serine/arginine-rich splicing factor 4/5/6 [K12893]
- 120920607: serine/arginine-rich splicing factor 4/5/6 [K12893]
- SRSF5 (120920865): serine/arginine-rich splicing factor 4/5/6 [K12893]
- 120926940: serine/arginine-rich splicing factor 4/5/6 [K12893]
- SRSF7 (120937501): serine/arginine-rich splicing factor 7 [K12896]
- TRA2A (120940180): LOW QUALITY PROTEIN: transformer-2 protein homolog alpha [K12897]
- TRA2B (120943671): transformer-2 protein homolog beta isoform X1 [K12897]
- SRSF10 (120926890): serine/arginine-rich splicing factor 10 isoform X1 [K12900]
- EIF4A3 (120937670): eukaryotic initiation factor 4A-III [K13025; EC 5.6.2.7]
- SF1 (120917472): splicing factor 1 [K13095]
- FUS (120942997): RNA-binding protein FUS [K13098]
- GPKOW (120913042): G patch domain and KOW motifs-containing protein [K13101]
- 120932618: G patch domain and KOW motifs-containing protein [K13101]
- BUD13 (120915117): pre-mRNA-splicing factor CWC26 [K13106]
- CSTF2T (120910688): RNA-binding motif protein, X-linked 2 [K13107]
- 120913108: RNA-binding motif protein, X-linked 2 [K13107]
- SNIP1 (120926925): smad nuclear-interacting protein 1 [K13108]
- THOC5 (120939427): THO complex subunit 5 homolog [K13174]
- THOC6 (120942898): THO complex subunit 6 homolog [K13175]
- 120939290: THO complex subunit 7 homolog [K13176]
- THOC7 (120945197): THO complex subunit 7 homolog [K13176]
- 120912500: U2 spliceosomal RNA [K14277]
- 120912516: U2 spliceosomal RNA [K14277]
- 120914667: U2 spliceosomal RNA [K14277]
- 120914669: U2 spliceosomal RNA [K14277]
- 120914671: U2 spliceosomal RNA [K14277]
- 120914679: U2 spliceosomal RNA [K14277]
- 120914702: U2 spliceosomal RNA [K14277]
- 120918017: U2 spliceosomal RNA [K14277]
- 120921445: U2 spliceosomal RNA [K14277]
- 120921447: U2 spliceosomal RNA [K14277]
- 120922058: U2 spliceosomal RNA [K14277]
- 120922059: U2 spliceosomal RNA [K14277]
- 120922064: U2 spliceosomal RNA [K14277]
- 120922071: U2 spliceosomal RNA [K14277]
- 120922072: U2 spliceosomal RNA [K14277]
- 120922073: U2 spliceosomal RNA [K14277]
- 120922074: U2 spliceosomal RNA [K14277]
- 120922075: U2 spliceosomal RNA [K14277]
- 120922076: U2 spliceosomal RNA [K14277]
- 120922077: U2 spliceosomal RNA [K14277]
- 120922078: U2 spliceosomal RNA [K14277]
- 120922079: U2 spliceosomal RNA [K14277]
- 120922080: U2 spliceosomal RNA [K14277]
- 120922081: U2 spliceosomal RNA [K14277]
- 120922082: U2 spliceosomal RNA [K14277]
- 120922083: U2 spliceosomal RNA [K14277]
- 120922084: U2 spliceosomal RNA [K14277]
- 120922085: U2 spliceosomal RNA [K14277]
- 120922086: U2 spliceosomal RNA [K14277]
- 120922087: U2 spliceosomal RNA [K14277]
- 120922088: U2 spliceosomal RNA [K14277]
- 120922089: U2 spliceosomal RNA [K14277]
- 120922090: U2 spliceosomal RNA [K14277]
- 120922091: U2 spliceosomal RNA [K14277]
- 120922092: U2 spliceosomal RNA [K14277]
- 120922093: U2 spliceosomal RNA [K14277]
- 120922094: U2 spliceosomal RNA [K14277]
- 120922095: U2 spliceosomal RNA [K14277]
- 120922096: U2 spliceosomal RNA [K14277]
- 120922097: U2 spliceosomal RNA [K14277]
- 120922098: U2 spliceosomal RNA [K14277]
- 120922099: U2 spliceosomal RNA [K14277]
- 120922100: U2 spliceosomal RNA [K14277]
- 120922101: U2 spliceosomal RNA [K14277]
- 120922103: U2 spliceosomal RNA [K14277]
- 120922104: U2 spliceosomal RNA [K14277]
- 120922105: U2 spliceosomal RNA [K14277]
- 120922106: U2 spliceosomal RNA [K14277]
- 120922107: U2 spliceosomal RNA [K14277]
- 120922108: U2 spliceosomal RNA [K14277]
- 120922109: U2 spliceosomal RNA [K14277]
- 120922110: U2 spliceosomal RNA [K14277]
- 120922111: U2 spliceosomal RNA [K14277]
- 120922112: U2 spliceosomal RNA [K14277]
- 120922113: U2 spliceosomal RNA [K14277]
- 120922114: U2 spliceosomal RNA [K14277]
- 120922115: U2 spliceosomal RNA [K14277]
- 120922119: U2 spliceosomal RNA [K14277]
- 120922120: U2 spliceosomal RNA [K14277]
- 120922136: U2 spliceosomal RNA [K14277]
- 120922137: U2 spliceosomal RNA [K14277]
- 120922138: U2 spliceosomal RNA [K14277]
- 120922139: U2 spliceosomal RNA [K14277]
- 120922140: U2 spliceosomal RNA [K14277]
- 120922146: U2 spliceosomal RNA [K14277]
- 120922147: U2 spliceosomal RNA [K14277]
- 120922151: U2 spliceosomal RNA [K14277]
- 120922153: U2 spliceosomal RNA [K14277]
- 120922154: U2 spliceosomal RNA [K14277]
- 120925129: U2 spliceosomal RNA [K14277]
- 120925130: U2 spliceosomal RNA [K14277]
- 120925132: U2 spliceosomal RNA [K14277]
- 120925136: U2 spliceosomal RNA [K14277]
- 120925165: U2 spliceosomal RNA [K14277]
- 120925183: U2 spliceosomal RNA [K14277]
- 120925217: U2 spliceosomal RNA [K14277]
- 120925743: U2 spliceosomal RNA [K14277]
- 120925744: U2 spliceosomal RNA [K14277]
- 120925747: U2 spliceosomal RNA [K14277]
- 120929908: U2 spliceosomal RNA [K14277]
- 120929910: U2 spliceosomal RNA [K14277]
- 120929917: U2 spliceosomal RNA [K14277]
- 120929937: U2 spliceosomal RNA [K14277]
- 120929964: U2 spliceosomal RNA [K14277]
- 120929977: U2 spliceosomal RNA [K14277]
- 120929997: U2 spliceosomal RNA [K14277]
- 120930024: U2 spliceosomal RNA [K14277]
- 120933926: U2 spliceosomal RNA [K14277]
- 120933935: U2 spliceosomal RNA [K14277]
- 120933941: U2 spliceosomal RNA [K14277]
- 120938523: U2 spliceosomal RNA [K14277]
- 120938524: U2 spliceosomal RNA [K14277]
- 120938526: U2 spliceosomal RNA [K14277]
- 120938527: U2 spliceosomal RNA [K14277]
- 120938528: U2 spliceosomal RNA [K14277]
- 120938529: U2 spliceosomal RNA [K14277]
- 120938530: U2 spliceosomal RNA [K14277]
- 120938531: U2 spliceosomal RNA [K14277]
- 120938532: U2 spliceosomal RNA [K14277]
- 120938533: U2 spliceosomal RNA [K14277]
- 120938534: U2 spliceosomal RNA [K14277]
- 120938535: U2 spliceosomal RNA [K14277]
- 120938536: U2 spliceosomal RNA [K14277]
- 120938537: U2 spliceosomal RNA [K14277]
- 120938538: U2 spliceosomal RNA [K14277]
- 120938539: U2 spliceosomal RNA [K14277]
- 120938540: U2 spliceosomal RNA [K14277]
- 120938542: U2 spliceosomal RNA [K14277]
- 120938543: U2 spliceosomal RNA [K14277]
- 120938544: U2 spliceosomal RNA [K14277]
- 120938545: U2 spliceosomal RNA [K14277]
- 120938546: U2 spliceosomal RNA [K14277]
- 120938547: U2 spliceosomal RNA [K14277]
- 120938548: U2 spliceosomal RNA [K14277]
- 120938549: U2 spliceosomal RNA [K14277]
- 120938550: U2 spliceosomal RNA [K14277]
- 120938551: U2 spliceosomal RNA [K14277]
- 120938552: U2 spliceosomal RNA [K14277]
- 120938553: U2 spliceosomal RNA [K14277]
- 120938556: U2 spliceosomal RNA [K14277]
- 120938558: U2 spliceosomal RNA [K14277]
- 120938559: U2 spliceosomal RNA [K14277]
- 120938560: U2 spliceosomal RNA [K14277]
- 120938561: U2 spliceosomal RNA [K14277]
- 120938562: U2 spliceosomal RNA [K14277]
- 120938565: U2 spliceosomal RNA [K14277]
- 120938566: U2 spliceosomal RNA [K14277]
- 120938567: U2 spliceosomal RNA [K14277]
- 120938569: U2 spliceosomal RNA [K14277]
- 120938570: U2 spliceosomal RNA [K14277]
- 120938571: U2 spliceosomal RNA [K14277]
- 120938572: U2 spliceosomal RNA [K14277]
- 120938575: U2 spliceosomal RNA [K14277]
- 120938577: U2 spliceosomal RNA [K14277]
- 120938578: U2 spliceosomal RNA [K14277]
- 120938580: U2 spliceosomal RNA [K14277]
- 120938581: U2 spliceosomal RNA [K14277]
- 120938583: U2 spliceosomal RNA [K14277]
- 120938584: U2 spliceosomal RNA [K14277]
- 120938585: U2 spliceosomal RNA [K14277]
- 120938586: U2 spliceosomal RNA [K14277]
- 120938587: U2 spliceosomal RNA [K14277]
- 120938588: U2 spliceosomal RNA [K14277]
- 120938589: U2 spliceosomal RNA [K14277]
- 120938590: U2 spliceosomal RNA [K14277]
- 120938591: U2 spliceosomal RNA [K14277]
- 120938592: U2 spliceosomal RNA [K14277]
- 120938593: U2 spliceosomal RNA [K14277]
- 120938594: U2 spliceosomal RNA [K14277]
- 120938595: U2 spliceosomal RNA [K14277]
- 120938596: U2 spliceosomal RNA [K14277]
- 120938597: U2 spliceosomal RNA [K14277]
- 120938602: U2 spliceosomal RNA [K14277]
- 120938603: U2 spliceosomal RNA [K14277]
- 120938605: U2 spliceosomal RNA [K14277]
- 120938606: U2 spliceosomal RNA [K14277]
- 120938607: U2 spliceosomal RNA [K14277]
- 120938611: U2 spliceosomal RNA [K14277]
- 120938612: U2 spliceosomal RNA [K14277]
- 120938613: U2 spliceosomal RNA [K14277]
- 120938614: U2 spliceosomal RNA [K14277]
- 120938615: U2 spliceosomal RNA [K14277]
- 120938616: U2 spliceosomal RNA [K14277]
- 120938617: U2 spliceosomal RNA [K14277]
- 120938619: U2 spliceosomal RNA [K14277]
- 120938620: U2 spliceosomal RNA [K14277]
- 120938621: U2 spliceosomal RNA [K14277]
- 120938622: U2 spliceosomal RNA [K14277]
- 120938624: U2 spliceosomal RNA [K14277]
- 120938625: U2 spliceosomal RNA [K14277]
- 120938627: U2 spliceosomal RNA [K14277]
- 120938628: U2 spliceosomal RNA [K14277]
- 120938630: U2 spliceosomal RNA [K14277]
- 120938633: U2 spliceosomal RNA [K14277]
- 120938637: U2 spliceosomal RNA [K14277]
- 120938638: U2 spliceosomal RNA [K14277]
- 120938640: U2 spliceosomal RNA [K14277]
- 120938642: U2 spliceosomal RNA [K14277]
- 120938644: U2 spliceosomal RNA [K14277]
- 120938645: U2 spliceosomal RNA [K14277]
- 120938646: U2 spliceosomal RNA [K14277]
- 120938647: U2 spliceosomal RNA [K14277]
- 120938648: U2 spliceosomal RNA [K14277]
- 120938650: U2 spliceosomal RNA [K14277]
- 120938654: U2 spliceosomal RNA [K14277]
- 120938656: U2 spliceosomal RNA [K14277]
- 120938658: U2 spliceosomal RNA [K14277]
- 120938662: U2 spliceosomal RNA [K14277]
- 120938676: U2 spliceosomal RNA [K14277]
- 120938687: U2 spliceosomal RNA [K14277]
- 120938706: U2 spliceosomal RNA [K14277]
- 120938737: U2 spliceosomal RNA [K14277]
- 120938744: U2 spliceosomal RNA [K14277]
- 120942184: U2 spliceosomal RNA [K14277]
- 120942185: U2 spliceosomal RNA [K14277]
- 120942195: U2 spliceosomal RNA [K14277]
- 120942250: U2 spliceosomal RNA [K14277]
- 120942255: U2 spliceosomal RNA [K14277]
- 120942257: U2 spliceosomal RNA [K14277]
- 120944506: U2 spliceosomal RNA [K14277]
- 120944507: U2 spliceosomal RNA [K14277]
- 120946304: U2 spliceosomal RNA [K14277]
- 120946309: U2 spliceosomal RNA [K14277]
- 120946326: U2 spliceosomal RNA [K14277]
- 120912567: U5 spliceosomal RNA [K14279]
- 120912568: U5 spliceosomal RNA [K14279]
- 120912570: U5 spliceosomal RNA [K14279]
- 120912571: U5 spliceosomal RNA [K14279]
- 120912572: U5 spliceosomal RNA [K14279]
- 120912573: U5 spliceosomal RNA [K14279]
- 120912574: U5 spliceosomal RNA [K14279]
- 120912576: U5 spliceosomal RNA [K14279]
- 120912577: U5 spliceosomal RNA [K14279]
- 120912578: U5 spliceosomal RNA [K14279]
- 120912579: U5 spliceosomal RNA [K14279]
- 120912580: U5 spliceosomal RNA [K14279]
- 120912581: U5 spliceosomal RNA [K14279]
- 120912582: U5 spliceosomal RNA [K14279]
- 120912583: U5 spliceosomal RNA [K14279]
- 120912584: U5 spliceosomal RNA [K14279]
- 120912585: U5 spliceosomal RNA [K14279]
- 120912587: U5 spliceosomal RNA [K14279]
- 120912588: U5 spliceosomal RNA [K14279]
- 120912589: U5 spliceosomal RNA [K14279]
- 120912590: U5 spliceosomal RNA [K14279]
- 120912591: U5 spliceosomal RNA [K14279]
- 120912593: U5 spliceosomal RNA [K14279]
- 120912594: U5 spliceosomal RNA [K14279]
- 120912595: U5 spliceosomal RNA [K14279]
- 120912596: U5 spliceosomal RNA [K14279]
- 120912597: U5 spliceosomal RNA [K14279]
- 120912599: U5 spliceosomal RNA [K14279]
- 120912600: U5 spliceosomal RNA [K14279]
- 120912601: U5 spliceosomal RNA [K14279]
- 120912602: U5 spliceosomal RNA [K14279]
- 120912603: U5 spliceosomal RNA [K14279]
- 120912604: U5 spliceosomal RNA [K14279]
- 120912605: U5 spliceosomal RNA [K14279]
- 120912606: U5 spliceosomal RNA [K14279]
- 120914710: U5 spliceosomal RNA [K14279]
- 120914711: U5 spliceosomal RNA [K14279]
- 120914712: U5 spliceosomal RNA [K14279]
- 120914713: U5 spliceosomal RNA [K14279]
- 120914714: U5 spliceosomal RNA [K14279]
- 120914716: U5 spliceosomal RNA [K14279]
- 120914717: U5 spliceosomal RNA [K14279]
- 120914718: U5 spliceosomal RNA [K14279]
- 120914719: U5 spliceosomal RNA [K14279]
- 120914720: U5 spliceosomal RNA [K14279]
- 120914721: U5 spliceosomal RNA [K14279]
- 120914722: U5 spliceosomal RNA [K14279]
- 120914723: U5 spliceosomal RNA [K14279]
- 120914724: U5 spliceosomal RNA [K14279]
- 120914725: U5 spliceosomal RNA [K14279]
- 120914726: U5 spliceosomal RNA [K14279]
- 120914727: U5 spliceosomal RNA [K14279]
- 120914729: U5 spliceosomal RNA [K14279]
- 120914730: U5 spliceosomal RNA [K14279]
- 120914731: U5 spliceosomal RNA [K14279]
- 120914732: U5 spliceosomal RNA [K14279]
- 120914733: U5 spliceosomal RNA [K14279]
- 120914734: U5 spliceosomal RNA [K14279]
- 120914735: U5 spliceosomal RNA [K14279]
- 120914736: U5 spliceosomal RNA [K14279]
- 120914737: U5 spliceosomal RNA [K14279]
- 120914738: U5 spliceosomal RNA [K14279]
- 120914739: U5 spliceosomal RNA [K14279]
- 120914740: U5 spliceosomal RNA [K14279]
- 120914741: U5 spliceosomal RNA [K14279]
- 120914742: U5 spliceosomal RNA [K14279]
- 120914743: U5 spliceosomal RNA [K14279]
- 120914744: U5 spliceosomal RNA [K14279]
- 120914745: U5 spliceosomal RNA [K14279]
- 120914746: U5 spliceosomal RNA [K14279]
- 120914747: U5 spliceosomal RNA [K14279]
- 120914748: U5 spliceosomal RNA [K14279]
- 120914749: U5 spliceosomal RNA [K14279]
- 120914750: U5 spliceosomal RNA [K14279]
- 120914751: U5 spliceosomal RNA [K14279]
- 120914752: U5 spliceosomal RNA [K14279]
- 120914753: U5 spliceosomal RNA [K14279]
- 120914754: U5 spliceosomal RNA [K14279]
- 120914755: U5 spliceosomal RNA [K14279]
- 120914756: U5 spliceosomal RNA [K14279]
- 120914757: U5 spliceosomal RNA [K14279]
- 120914758: U5 spliceosomal RNA [K14279]
- 120914759: U5 spliceosomal RNA [K14279]
- 120914760: U5 spliceosomal RNA [K14279]
- 120914761: U5 spliceosomal RNA [K14279]
- 120914762: U5 spliceosomal RNA [K14279]
- 120914763: U5 spliceosomal RNA [K14279]
- 120914764: U5 spliceosomal RNA [K14279]
- 120914765: U5 spliceosomal RNA [K14279]
- 120914766: U5 spliceosomal RNA [K14279]
- 120914767: U5 spliceosomal RNA [K14279]
- 120914768: U5 spliceosomal RNA [K14279]
- 120914769: U5 spliceosomal RNA [K14279]
- 120914770: U5 spliceosomal RNA [K14279]
- 120914772: U5 spliceosomal RNA [K14279]
- 120914773: U5 spliceosomal RNA [K14279]
- 120914774: U5 spliceosomal RNA [K14279]
- 120914775: U5 spliceosomal RNA [K14279]
- 120914776: U5 spliceosomal RNA [K14279]
- 120914777: U5 spliceosomal RNA [K14279]
- 120914778: U5 spliceosomal RNA [K14279]
- 120914779: U5 spliceosomal RNA [K14279]
- 120914780: U5 spliceosomal RNA [K14279]
- 120914781: U5 spliceosomal RNA [K14279]
- 120914782: U5 spliceosomal RNA [K14279]
- 120914783: U5 spliceosomal RNA [K14279]
- 120916635: U5 spliceosomal RNA [K14279]
- 120919678: U5 spliceosomal RNA [K14279]
- 120921881: U5 spliceosomal RNA [K14279]
- 120922664: U5 spliceosomal RNA [K14279]
- 120925337: U5 spliceosomal RNA [K14279]
- 120925338: U5 spliceosomal RNA [K14279]
- 120925339: U5 spliceosomal RNA [K14279]
- 120925340: U5 spliceosomal RNA [K14279]
- 120925341: U5 spliceosomal RNA [K14279]
- 120925342: U5 spliceosomal RNA [K14279]
- 120925343: U5 spliceosomal RNA [K14279]
- 120925344: U5 spliceosomal RNA [K14279]
- 120925345: U5 spliceosomal RNA [K14279]
- 120925346: U5 spliceosomal RNA [K14279]
- 120925347: U5 spliceosomal RNA [K14279]
- 120925348: U5 spliceosomal RNA [K14279]
- 120925349: U5 spliceosomal RNA [K14279]
- 120925350: U5 spliceosomal RNA [K14279]
- 120925351: U5 spliceosomal RNA [K14279]
- 120925352: U5 spliceosomal RNA [K14279]
- 120925354: U5 spliceosomal RNA [K14279]
- 120925355: U5 spliceosomal RNA [K14279]
- 120925356: U5 spliceosomal RNA [K14279]
- 120925357: U5 spliceosomal RNA [K14279]
- 120925359: U5 spliceosomal RNA [K14279]
- 120930067: U5 spliceosomal RNA [K14279]
- 120930068: U5 spliceosomal RNA [K14279]
- 120930069: U5 spliceosomal RNA [K14279]
- 120930070: U5 spliceosomal RNA [K14279]
- 120930071: U5 spliceosomal RNA [K14279]
- 120930072: U5 spliceosomal RNA [K14279]
- 120930074: U5 spliceosomal RNA [K14279]
- 120930075: U5 spliceosomal RNA [K14279]
- 120930078: U5 spliceosomal RNA [K14279]
- 120930079: U5 spliceosomal RNA [K14279]
- 120930080: U5 spliceosomal RNA [K14279]
- 120930081: U5 spliceosomal RNA [K14279]
- 120930082: U5 spliceosomal RNA [K14279]
- 120930083: U5 spliceosomal RNA [K14279]
- 120930084: U5 spliceosomal RNA [K14279]
- 120930085: U5 spliceosomal RNA [K14279]
- 120930086: U5 spliceosomal RNA [K14279]
- 120930087: U5 spliceosomal RNA [K14279]
- 120930088: U5 spliceosomal RNA [K14279]
- 120930089: U5 spliceosomal RNA [K14279]
- 120930090: U5 spliceosomal RNA [K14279]
- 120930091: U5 spliceosomal RNA [K14279]
- 120930092: U5 spliceosomal RNA [K14279]
- 120930093: U5 spliceosomal RNA [K14279]
- 120930094: U5 spliceosomal RNA [K14279]
- 120930095: U5 spliceosomal RNA [K14279]
- 120930096: U5 spliceosomal RNA [K14279]
- 120930097: U5 spliceosomal RNA [K14279]
- 120930098: U5 spliceosomal RNA [K14279]
- 120930099: U5 spliceosomal RNA [K14279]
- 120930100: U5 spliceosomal RNA [K14279]
- 120930101: U5 spliceosomal RNA [K14279]
- 120930102: U5 spliceosomal RNA [K14279]
- 120930103: U5 spliceosomal RNA [K14279]
- 120930110: U5 spliceosomal RNA [K14279]
- 120930112: U5 spliceosomal RNA [K14279]
- 120930113: U5 spliceosomal RNA [K14279]
- 120930114: U5 spliceosomal RNA [K14279]
- 120930115: U5 spliceosomal RNA [K14279]
- 120930116: U5 spliceosomal RNA [K14279]
- 120930117: U5 spliceosomal RNA [K14279]
- 120930118: U5 spliceosomal RNA [K14279]
- 120930119: U5 spliceosomal RNA [K14279]
- 120930120: U5 spliceosomal RNA [K14279]
- 120930121: U5 spliceosomal RNA [K14279]
- 120930123: U5 spliceosomal RNA [K14279]
- 120930124: U5 spliceosomal RNA [K14279]
- 120930126: U5 spliceosomal RNA [K14279]
- 120930127: U5 spliceosomal RNA [K14279]
- 120930128: U5 spliceosomal RNA [K14279]
- 120930129: U5 spliceosomal RNA [K14279]
- 120930131: U5 spliceosomal RNA [K14279]
- 120930133: U5 spliceosomal RNA [K14279]
- 120934012: U5 spliceosomal RNA [K14279]
- 120934013: U5 spliceosomal RNA [K14279]
- 120934014: U5 spliceosomal RNA [K14279]
- 120934015: U5 spliceosomal RNA [K14279]
- 120934016: U5 spliceosomal RNA [K14279]
- 120934017: U5 spliceosomal RNA [K14279]
- 120934018: U5 spliceosomal RNA [K14279]
- 120934019: U5 spliceosomal RNA [K14279]
- 120934020: U5 spliceosomal RNA [K14279]
- 120934021: U5 spliceosomal RNA [K14279]
- 120934024: U5 spliceosomal RNA [K14279]
- 120934025: U5 spliceosomal RNA [K14279]
- 120934026: U5 spliceosomal RNA [K14279]
- 120934027: U5 spliceosomal RNA [K14279]
- 120934028: U5 spliceosomal RNA [K14279]
- 120934029: U5 spliceosomal RNA [K14279]
- 120934030: U5 spliceosomal RNA [K14279]
- 120934031: U5 spliceosomal RNA [K14279]
- 120934032: U5 spliceosomal RNA [K14279]
- 120934033: U5 spliceosomal RNA [K14279]
- 120934035: U5 spliceosomal RNA [K14279]
- 120934036: U5 spliceosomal RNA [K14279]
- 120934037: U5 spliceosomal RNA [K14279]
- 120934038: U5 spliceosomal RNA [K14279]
- 120934039: U5 spliceosomal RNA [K14279]
- 120934040: U5 spliceosomal RNA [K14279]
- 120934041: U5 spliceosomal RNA [K14279]
- 120934042: U5 spliceosomal RNA [K14279]
- 120934043: U5 spliceosomal RNA [K14279]
- 120934044: U5 spliceosomal RNA [K14279]
- 120934045: U5 spliceosomal RNA [K14279]
- 120934046: U5 spliceosomal RNA [K14279]
- 120934047: U5 spliceosomal RNA [K14279]
- 120934048: U5 spliceosomal RNA [K14279]
- 120934049: U5 spliceosomal RNA [K14279]
- 120934050: U5 spliceosomal RNA [K14279]
- 120934051: U5 spliceosomal RNA [K14279]
- 120934052: U5 spliceosomal RNA [K14279]
- 120934053: U5 spliceosomal RNA [K14279]
- 120934054: U5 spliceosomal RNA [K14279]
- 120934055: U5 spliceosomal RNA [K14279]
- 120934056: U5 spliceosomal RNA [K14279]
- 120934057: U5 spliceosomal RNA [K14279]
- 120934058: U5 spliceosomal RNA [K14279]
- 120934059: U5 spliceosomal RNA [K14279]
- 120934060: U5 spliceosomal RNA [K14279]
- 120934061: U5 spliceosomal RNA [K14279]
- 120934063: U5 spliceosomal RNA [K14279]
- 120934064: U5 spliceosomal RNA [K14279]
- 120934065: U5 spliceosomal RNA [K14279]
- 120934066: U5 spliceosomal RNA [K14279]
- 120934067: U5 spliceosomal RNA [K14279]
- 120934068: U5 spliceosomal RNA [K14279]
- 120934069: U5 spliceosomal RNA [K14279]
- 120934070: U5 spliceosomal RNA [K14279]
- 120934071: U5 spliceosomal RNA [K14279]
- 120934072: U5 spliceosomal RNA [K14279]
- 120934073: U5 spliceosomal RNA [K14279]
- 120934074: U5 spliceosomal RNA [K14279]
- 120934075: U5 spliceosomal RNA [K14279]
- 120934076: U5 spliceosomal RNA [K14279]
- 120934077: U5 spliceosomal RNA [K14279]
- 120934078: U5 spliceosomal RNA [K14279]
- 120934079: U5 spliceosomal RNA [K14279]
- 120934081: U5 spliceosomal RNA [K14279]
- 120934082: U5 spliceosomal RNA [K14279]
- 120934084: U5 spliceosomal RNA [K14279]
- 120934085: U5 spliceosomal RNA [K14279]
- 120934086: U5 spliceosomal RNA [K14279]
- 120934087: U5 spliceosomal RNA [K14279]
- 120934088: U5 spliceosomal RNA [K14279]
- 120934089: U5 spliceosomal RNA [K14279]
- 120934090: U5 spliceosomal RNA [K14279]
- 120934091: U5 spliceosomal RNA [K14279]
- 120934092: U5 spliceosomal RNA [K14279]
- 120934093: U5 spliceosomal RNA [K14279]
- 120934094: U5 spliceosomal RNA [K14279]
- 120934095: U5 spliceosomal RNA [K14279]
- 120934097: U5 spliceosomal RNA [K14279]
- 120934098: U5 spliceosomal RNA [K14279]
- 120934099: U5 spliceosomal RNA [K14279]
- 120934100: U5 spliceosomal RNA [K14279]
- 120934101: U5 spliceosomal RNA [K14279]
- 120934102: U5 spliceosomal RNA [K14279]
- 120934103: U5 spliceosomal RNA [K14279]
- 120934104: U5 spliceosomal RNA [K14279]
- 120934105: U5 spliceosomal RNA [K14279]
- 120934106: U5 spliceosomal RNA [K14279]
- 120934107: U5 spliceosomal RNA [K14279]
- 120934108: U5 spliceosomal RNA [K14279]
- 120934109: U5 spliceosomal RNA [K14279]
- 120934110: U5 spliceosomal RNA [K14279]
- 120934111: U5 spliceosomal RNA [K14279]
- 120934112: U5 spliceosomal RNA [K14279]
- 120934113: U5 spliceosomal RNA [K14279]
- 120934114: U5 spliceosomal RNA [K14279]
- 120934115: U5 spliceosomal RNA [K14279]
- 120934116: U5 spliceosomal RNA [K14279]
- 120934117: U5 spliceosomal RNA [K14279]
- 120934118: U5 spliceosomal RNA [K14279]
- 120934119: U5 spliceosomal RNA [K14279]
- 120934120: U5 spliceosomal RNA [K14279]
- 120934121: U5 spliceosomal RNA [K14279]
- 120934123: U5 spliceosomal RNA [K14279]
- 120938148: U5 spliceosomal RNA [K14279]
- 120938149: U5 spliceosomal RNA [K14279]
- 120938150: U5 spliceosomal RNA [K14279]
- 120938151: U5 spliceosomal RNA [K14279]
- 120938152: U5 spliceosomal RNA [K14279]
- 120938153: U5 spliceosomal RNA [K14279]
- 120938154: U5 spliceosomal RNA [K14279]
- 120938155: U5 spliceosomal RNA [K14279]
- 120938156: U5 spliceosomal RNA [K14279]
- 120938157: U5 spliceosomal RNA [K14279]
- 120938158: U5 spliceosomal RNA [K14279]
- 120938159: U5 spliceosomal RNA [K14279]
- 120938160: U5 spliceosomal RNA [K14279]
- 120938161: U5 spliceosomal RNA [K14279]
- 120938162: U5 spliceosomal RNA [K14279]
- 120938163: U5 spliceosomal RNA [K14279]
- 120938164: U5 spliceosomal RNA [K14279]
- 120938165: U5 spliceosomal RNA [K14279]
- 120938166: U5 spliceosomal RNA [K14279]
- 120938167: U5 spliceosomal RNA [K14279]
- 120938168: U5 spliceosomal RNA [K14279]
- 120938169: U5 spliceosomal RNA [K14279]
- 120938170: U5 spliceosomal RNA [K14279]
- 120938171: U5 spliceosomal RNA [K14279]
- 120938172: U5 spliceosomal RNA [K14279]
- 120938173: U5 spliceosomal RNA [K14279]
- 120938174: U5 spliceosomal RNA [K14279]
- 120938175: U5 spliceosomal RNA [K14279]
- 120938176: U5 spliceosomal RNA [K14279]
- 120938177: U5 spliceosomal RNA [K14279]
- 120938178: U5 spliceosomal RNA [K14279]
- 120938179: U5 spliceosomal RNA [K14279]
- 120938180: U5 spliceosomal RNA [K14279]
- 120938181: U5 spliceosomal RNA [K14279]
- 120938182: U5 spliceosomal RNA [K14279]
- 120938183: U5 spliceosomal RNA [K14279]
- 120938184: U5 spliceosomal RNA [K14279]
- 120938185: U5 spliceosomal RNA [K14279]
- 120938186: U5 spliceosomal RNA [K14279]
- 120938187: U5 spliceosomal RNA [K14279]
- 120938188: U5 spliceosomal RNA [K14279]
- 120938189: U5 spliceosomal RNA [K14279]
- 120938190: U5 spliceosomal RNA [K14279]
- 120938191: U5 spliceosomal RNA [K14279]
- 120938192: U5 spliceosomal RNA [K14279]
- 120938194: U5 spliceosomal RNA [K14279]
- 120938195: U5 spliceosomal RNA [K14279]
- 120938196: U5 spliceosomal RNA [K14279]
- 120938197: U5 spliceosomal RNA [K14279]
